Pathway: Base excision repair - Dinoponera quadriceps
KEGG pathway dqu03410
Organism: Dinoponera quadriceps (Eukaryotes > Animals > Insects > Hymenoptera)
Genes are placed on KEGG's reference pathway by orthology. The organism may not use every step.
Class: Genetic Information Processing > Replication and repair

## Genes
Ogg1 (106742646): N-glycosylase/DNA lyase [K03660; EC 3.2.2.-, 4.2.99.18]
Nthl1 (106749924): endonuclease III-like protein 1 [K10773; EC 3.2.2.-, 4.2.99.18]
Smug (106742615): single-strand selective monofunctional uracil DNA glycosylase isoform X1 [K10800; EC 3.2.2.-]
106745271: putative 3-methyladenine DNA glycosylase [K03652; EC 3.2.2.21]
106752272: uncharacterized protein LOC106752272 isoform X1 [K20813; EC 3.2.2.29]
Tdg (106746477): uncharacterized protein LOC106746477 [K20813; EC 3.2.2.29]
Rrp1 (106741381): exodeoxyribonuclease-like [K10771; EC 3.1.11.2]
PNKP (106740844): uncharacterized protein F21D5.5 [K08073; EC 3.1.3.32, 2.7.1.78]
gkt (106744995): probable tyrosyl-DNA phosphodiesterase [K10862; EC 3.1.4.-]
106744997: probable tyrosyl-DNA phosphodiesterase [K10862; EC 3.1.4.-]
106744121: high mobility group protein DSP1-like isoform X1 [K10802]
Parp1 (106752376): poly [ADP-ribose] polymerase [K24070; EC 2.4.2.30]
106742465: poly(ADP-ribose) glycohydrolase-like [K07759; EC 3.2.1.143]
106742842: uncharacterized protein LOC106742842 isoform X1 [K07759; EC 3.2.1.143]
106749469: poly(ADP-ribose) glycohydrolase ARH3-like isoform X1 [K11687; EC 3.2.1.143]
XRCC1 (106744913): DNA repair protein XRCC1 [K10803]
tam (106751214): DNA polymerase subunit gamma-1, mitochondrial [K02332; EC 2.7.7.7]
DNApol-gamma35 (106748996): DNA polymerase subunit gamma-2, mitochondrial-like isoform X1 [K02333]
DNAlig3 (106742860): DNA ligase 3 [K10776; EC 6.5.1.1]
DNApol-delta (106750883): DNA polymerase delta catalytic subunit isoform X1 [K02327; EC 2.7.7.7]
106747482: DNA polymerase delta subunit 2-like [K02328]
106743689: DNA polymerase delta small subunit-like [K02328]
PolD3 (106750579): DNA polymerase delta subunit 3 [K03504]
DNApol-epsilon255 (106741400): DNA polymerase epsilon catalytic subunit A [K02324; EC 2.7.7.7]
DNApol-epsilon58 (106742554): DNA polymerase epsilon subunit 2 [K02325; EC 2.7.7.7]
Chrac-14 (106749300): DNA polymerase epsilon subunit 3 [K02326; EC 2.7.7.7]
PolE4 (106743399): DNA polymerase epsilon subunit 4 [K03506; EC 2.7.7.7]
PCNA (106740697): proliferating cell nuclear antigen [K04802]
Gnf1 (106741174): replication factor C subunit 1 isoform X1 [K10754]
RfC4 (106751136): replication factor C subunit 2 [K10755]
106740837: replication factor C subunit 4 [K10755]
RfC38 (106751767): replication factor C subunit 3 [K10756]
RfC3 (106741090): replication factor C subunit 5 [K10756]
Fen1 (106746570): flap endonuclease 1 [K04799; EC 3.1.-.-]
DNAlig1 (106747102): DNA ligase 1 isoform X1 [K10747; EC 6.5.1.1, 6.5.1.6, 6.5.1.7]
